A KEGG organism pathway
Organism: Novosphingobium resinovorum (Prokaryotes > Bacteria > Alphaproteobacteria > Novosphingobium)
The steps and any description are KEGG's general ones. This genome's genes are matched to them by orthology.

## Reactions
* Succinate semialdehyde => Succinate. Succinate semialdehyde + NAD+ + H2O <=> Succinate + NADH + H+ (R00713, EC 1.2.1.16). Catalysed by succinate-semialdehyde dehydrogenase / glutarate-semialdehyde dehydrogenase: gabD_2 (BES08_12425), BES08_26050, gabD_1 (BES08_06435), BES08_14175.
* Succinate semialdehyde => Succinate. Succinate semialdehyde + NADP+ + H2O <=> Succinate + NADPH + H+ (R00714, EC 1.2.1.16, 1.2.1.79). Catalysed by succinate-semialdehyde dehydrogenase / glutarate-semialdehyde dehydrogenase: gabD_2, BES08_26050, gabD_1, BES08_14175.
* L-Glutamate <=> Ammonia + 2-Oxoglutarate. L-Glutamate + NAD+ + H2O <=> 2-Oxoglutarate + Ammonia + NADH + H+ (R00243, EC 1.4.1.2). Catalysed by glutamate dehydrogenase: BES08_10060.
* L-Glutamate <=> Ammonia + 2-Oxoglutarate. L-Glutamate + NADP+ + H2O <=> 2-Oxoglutarate + Ammonia + NADPH + H+ (R00248, EC 1.4.1.13). Catalysed by glutamate synthase (NADPH) large chain: BES08_13145; glutamate synthase (NADPH) small chain: gltD (BES08_13150).
* L-Glutamine + 2-Oxoglutarate => L-Glutamate. 2 L-Glutamate + NADP+ <=> L-Glutamine + 2-Oxoglutarate + NADPH + H+ (R00114, EC 1.4.1.13). Catalysed by glutamate synthase (NADPH) large chain: BES08_13145; glutamate synthase (NADPH) small chain: gltD.
* L-Glutamate => L-Glutamine. ATP + L-Glutamate + Ammonia <=> ADP + Orthophosphate + L-Glutamine (R00253, EC 6.3.1.2). Catalysed by glutamine synthetase: BES08_16395, sadB (BES08_30720).
* L-Glutamine => Ammonia + L-Glutamate. L-Glutamine + H2O <=> L-Glutamate + Ammonia (R00256, EC 3.5.1.2, 6.3.5.5). Catalysed by glutaminase: BES08_07930, BES08_30685; carbamoyl-phosphate synthase large subunit: BES08_03530; carbamoyl-phosphate synthase small subunit: BES08_03515; phosphoribosylformylglycinamidine synthase subunit PurQ / glutaminase: BES08_05465.
* L-Glutamine => Carbamoyl phosphate. 2 ATP + L-Glutamine + HCO3- + H2O <=> 2 ADP + Orthophosphate + L-Glutamate + Carbamoyl phosphate (R00575, EC 6.3.5.5). Catalysed by carbamoyl-phosphate synthase large subunit: BES08_03530; carbamoyl-phosphate synthase small subunit: BES08_03515.
* L-Glutamine => D-Glucosamine 6-phosphate. L-Glutamine + D-Fructose 6-phosphate <=> L-Glutamate + D-Glucosamine 6-phosphate (R00768, EC 2.6.1.16). Catalysed by glutamine---fructose-6-phosphate transaminase (isomerizing): BES08_24545, BES08_02760.
* L-Glutamine => 5-Phosphoribosylamine. 5-Phosphoribosylamine + Diphosphate + L-Glutamate <=> L-Glutamine + 5-Phospho-alpha-D-ribose 1-diphosphate + H2O (R01072, EC 2.4.2.14). Catalysed by amidophosphoribosyltransferase: BES08_07760.
* (S)-1-Pyrroline-5-carboxylate <=> L-Glutamate. (S)-1-Pyrroline-5-carboxylate + NAD+ + 2 H2O <=> L-Glutamate + NADH + H+ (R00707, EC 1.2.1.88). Catalysed by RHH-type transcriptional regulator, proline utilization regulon repressor / proline dehydrogenase / delta 1-pyrroline-5-carboxylate dehydrogenase: putA (BES08_00805).
* (S)-1-Pyrroline-5-carboxylate <=> L-Glutamate. (S)-1-Pyrroline-5-carboxylate + NADP+ + 2 H2O <=> L-Glutamate + NADPH + H+ (R00708, EC 1.2.1.88). Catalysed by RHH-type transcriptional regulator, proline utilization regulon repressor / proline dehydrogenase / delta 1-pyrroline-5-carboxylate dehydrogenase: putA.
* L-Aspartate <=> Oxaloacetate. L-Aspartate + 2-Oxoglutarate <=> Oxaloacetate + L-Glutamate (R00355, EC 2.6.1.1). Catalysed by aspartate aminotransferase: BES08_11485.
* L-Aspartate => Oxaloacetate. L-Aspartate + H2O + Oxygen <=> Oxaloacetate + Ammonia + Hydrogen peroxide (R00357, EC 1.4.3.16). Catalysed by L-aspartate oxidase: BES08_15620.
* L-Asparagine => L-Aspartate. L-Asparagine + H2O <=> L-Aspartate + Ammonia (R00485, EC 3.5.1.1). Catalysed by L-asparaginase: BES08_09385; L-asparaginase / beta-aspartyl-peptidase: BES08_17820.
* L-Aspartate <=> L-Asparagine. ATP + L-Aspartate + L-Glutamine + H2O <=> AMP + Diphosphate + L-Asparagine + L-Glutamate (R00578, EC 6.3.5.4). Catalysed by asparagine synthase (glutamine-hydrolysing): BES08_29330, BES08_05095, BES08_06255, BES08_16125.
* L-Aspartate => N6-(1,2-Dicarboxyethyl)-AMP. GTP + IMP + L-Aspartate <=> GDP + Orthophosphate + N6-(1,2-Dicarboxyethyl)-AMP (R01135, EC 6.3.4.4). Catalysed by adenylosuccinate synthase: BES08_01365.
* N6-(1,2-Dicarboxyethyl)-AMP => Fumarate. N6-(1,2-Dicarboxyethyl)-AMP <=> Fumarate + AMP (R01083, EC 4.3.2.2). Catalysed by adenylosuccinate lyase: BES08_07525.
* L-Aspartate => N-Carbamoyl-L-aspartate. Carbamoyl phosphate + L-Aspartate <=> Orthophosphate + N-Carbamoyl-L-aspartate (R01397, EC 2.1.3.2). Catalysed by aspartate carbamoyltransferase catalytic subunit: BES08_08600.
* L-Aspartate => N-(L-Arginino)succinate. ATP + L-Citrulline + L-Aspartate <=> AMP + Diphosphate + N-(L-Arginino)succinate (R01954, EC 6.3.4.5). Catalysed by argininosuccinate synthase: BES08_08965.
* N-(L-Arginino)succinate => Fumarate. N-(L-Arginino)succinate <=> Fumarate + L-Arginine (R01086, EC 4.3.2.1). Catalysed by argininosuccinate lyase: BES08_15645.

This pathway is Alanine, aspartate and glutamate metabolism - Novosphingobium resinovorum.
KEGG pathway nre00250
Class: Metabolism > Amino acid metabolism
